cytokinins degradation

Organism: Mimulus guttatus
Source: MguttatusCyc enzyme list, placed on PMN pathways by enzyme name (computationally predicted pathway/genome database)

Steps:
1. trans-zeatin riboside + H2O + FAD + H+ => adenosine + 3-methyl-4-trans-hydroxy-2-butenal + FADH2 (EC 1.5.99; RXN-4681)
   no enzyme is linked to this step in the database
2. cis-zeatin + H2O + FAD + H+ => 3-methyl-4-cis-hydroxy-2-butenal + adenine + FADH2 (EC 1.5.99; RXN-4662)
   no enzyme is linked to this step in the database
3. trans-zeatin + H2O + FAD + H+ => adenine + 3-methyl-4-trans-hydroxy-2-butenal + FADH2 (EC 1.5.99; RXN-4661)
   enzyme: trans-zeatin:FAD oxidoreductase, encoded by Migut.J00636, Migut.J00638
4. isopentenyl adenosine + H2O + FAD + H+ => adenosine + 3-methylbut-2-enal + FADH2 (EC 1.5.99; RXN-4641)
   no enzyme is linked to this step in the database
5. N6-dimethylallyladenine + FAD + H2O + H+ => 3-methylbut-2-enal + adenine + FADH2 (EC 1.5.99; RXN-4621)
   enzyme: isopentenyladenine:FAD oxidoreductase, encoded by Migut.K00105, Migut.B01250, Migut.J01713, Migut.J00636, Migut.J00638

Genes (5): Migut.J00636, Migut.J00638, Migut.K00105, Migut.B01250, Migut.J01713

Identifier: PWY-2841
Synonyms: Cytokinins oxidation
Pathway class: Cytokinin Degradation; Metabolic Clusters
Evidence in the reference record: author statement, experimental
References: PMID 11154345, 12721786

Summary (from the reference record of this pathway):
Cytokinins, which are N6-substituted purine derivatives, are a class of plant hormones that plays important physiological roles in plants, from promotion of cell division, to release of lateral buds from apical dominance or delay of senescence. Cytokinin homeostasis is regulated by the rate of biosynthesis, import, conjugation (mainly in the form of glycosides) and degradation. Cytokinins are irreversibly degraded by cytokinin oxidases which catalyse cleavage of the N6-isopentenyl-side chain resulting in formation of adenine-type compounds. Cytokinins isopentenyladenine, zeatins and their ribosides are cleaved in a single enzymatic step by oxidative side chain cleavage. This activity has been recorded in many plants and is thought to plant a key role in controlling cytokinin levels in plants.
